A KEGG organism pathway
Organism: Proteus columbae (Prokaryotes > Bacteria > Enterobacteria > Proteus)
Derived from the reference map by orthology, which does not show that the pathway is active here.
Only part of this genome's gene assignments is listed here.

[Reaction sequence 1]
1) L-Glutamate => N-Acetyl-L-glutamate. Acetyl-CoA + L-Glutamate <=> CoA + N-Acetyl-L-glutamate (R00259, EC 2.3.1.1). Catalysed by amino-acid N-acetyltransferase: F1325_14995.
2) N-Acetyl-L-glutamate => N-Acetyl-L-glutamate 5-phosphate. ATP + N-Acetyl-L-glutamate <=> ADP + N-Acetyl-L-glutamate 5-phosphate (R02649, EC 2.7.2.8). Catalysed by acetylglutamate kinase: argB (F1325_00505).
3) N-Acetyl-L-glutamate 5-phosphate => N-Acetyl-L-glutamate 5-semialdehyde. N-Acetyl-L-glutamate 5-semialdehyde + Orthophosphate + NADP+ <=> N-Acetyl-L-glutamate 5-phosphate + NADPH + H+ (R03443, EC 1.2.1.38). Catalysed by N-acetyl-gamma-glutamyl-phosphate reductase: argC (F1325_00500).
4) N-Acetyl-L-glutamate 5-semialdehyde => N-Acetylornithine. N-Acetylornithine + 2-Oxoglutarate <=> N-Acetyl-L-glutamate 5-semialdehyde + L-Glutamate (R02283, EC 2.6.1.11). Catalysed by acetylornithine/N-succinyldiaminopimelate aminotransferase: F1325_17620.
5) N-Acetylornithine => L-Ornithine. N-Acetylornithine + H2O <=> Acetate + L-Ornithine (R00669, EC 3.5.1.16). Catalysed by acetylornithine deacetylase: argE (F1325_00495).

[Reaction sequence 2]
1) Carbamoyl phosphate + L-Ornithine => L-Citrulline. Carbamoyl phosphate + L-Ornithine <=> Orthophosphate + L-Citrulline (R01398, EC 2.1.3.3). Catalysed by ornithine carbamoyltransferase: argF (F1325_01620), argF (F1325_01895).
2) L-Citrulline + L-Aspartate => N-(L-Arginino)succinate. ATP + L-Citrulline + L-Aspartate <=> AMP + Diphosphate + N-(L-Arginino)succinate (R01954, EC 6.3.4.5). Catalysed by argininosuccinate synthase: F1325_00510.
3) N-(L-Arginino)succinate => L-Arginine + Fumarate. N-(L-Arginino)succinate <=> Fumarate + L-Arginine (R01086, EC 4.3.2.1). Catalysed by argininosuccinate lyase: argH (F1325_00515).

[Reaction sequence 3 (genes listed for only part of it)]
1) Ammonia => L-Glutamine. ATP + L-Glutamate + Ammonia <=> ADP + Orthophosphate + L-Glutamine (R00253, EC 6.3.1.2). Catalysed by glutamine synthetase: F1325_17905.
2) L-Glutamine => Carbamoyl phosphate. 2 ATP + L-Glutamine + HCO3- + H2O <=> 2 ADP + Orthophosphate + L-Glutamate + Carbamoyl phosphate (R00575, EC 6.3.5.5). Catalysed by carbamoyl-phosphate synthase large subunit: carB (F1325_03070); carbamoyl-phosphate synthase small subunit: carA (F1325_03065).
3) Carbamoyl phosphate => L-Citrulline. Reaction R01398 (argF), as in step 1 of reaction sequence 2.
4) L-Citrulline => N-(L-Arginino)succinate. Reaction R01954 (F1325_00510), as in step 2 of reaction sequence 2.
5) N-(L-Arginino)succinate => L-Arginine. Reaction R01086 (argH), as in step 3 of reaction sequence 2.
6) L-Arginine => CO2 + Ammonia. Reaction R13308.

[Further reactions]
N-Acetyl-L-citrulline => L-Citrulline. N-Acetyl-L-citrulline + H2O <=> Acetate + L-Citrulline (R09107, EC 3.5.1.16). Catalysed by acetylornithine deacetylase: argE.
Ammonia <=> Carbamoyl phosphate. ATP + Ammonia + HCO3- <=> ADP + Carbamoyl phosphate + H2O (R00150, EC 2.7.2.2). Catalysed by carbamate kinase: arcC (F1325_01900), F1325_02435, F1325_14495.
L-Glutamate <=> Ammonia. L-Glutamate + NADP+ + H2O <=> 2-Oxoglutarate + Ammonia + NADPH + H+ (R00248, EC 1.4.1.4). Catalysed by glutamate dehydrogenase (NADP+): F1325_18610.
L-Glutamine => Ammonia. L-Glutamine + H2O <=> L-Glutamate + Ammonia (R00256, EC 3.5.1.2, 6.3.5.5). Catalysed by glutaminase: glsB (F1325_04395); carbamoyl-phosphate synthase large subunit: carB; carbamoyl-phosphate synthase small subunit: carA.
Urea => Ammonia + HCO3-. Urea + 2 H2O <=> HCO3- + 2 Ammonia (R13420, EC 3.5.1.5). Catalysed by urease subunit alpha: ureC (F1325_02770); urease subunit beta: F1325_02765; urease subunit gamma: F1325_02760.
2-Oxoglutarate => L-Glutamate. L-Alanine + 2-Oxoglutarate <=> Pyruvate + L-Glutamate (R00258, EC 2.6.1.2). Catalysed by alanine-synthesizing transaminase: F1325_12425.
2-Oxoglutarate => L-Glutamate. L-Aspartate + 2-Oxoglutarate <=> Oxaloacetate + L-Glutamate (R00355, EC 2.6.1.1). Catalysed by aspartate aminotransferase: F1325_06125.

This pathway is Arginine biosynthesis - Proteus columbae.
KEGG pathway pcol00220
Class: Metabolism > Amino acid metabolism

[Modules complete in this genome]
Ornithine biosynthesis, glutamate => ornithine (M00028)
Arginine biosynthesis, ornithine => arginine (M00844)
